Organism: Physcomitrium patens
Source: MapMan bin assignment (MapMan store resource 542)

Component (3):
pp3c10_18980v3.1, pp3c14_16610v3.1, pp3c2_2820v3.1

Component TML (1):
pp3c25_4850v3.1

Component LOLITA (1):
pp3c18_11860v3.1

Component TWD40 (2):
pp3c1_36370v3.1, pp3c3_22080v3.1

Component TASH3 (1):
pp3c15_18470v3.1

Component EH (6):
pp3c13_24530v3.1, pp3c1_14120v3.1, pp3c26_15400v3.1, pp3c26_230v3.1, pp3c2_27990v3.1, pp3c7_15640v3.1

MapMan bin: Vesicle trafficking > multi-pathway trafficking regulation > clathrin coated vesicle (CCV) machinery > TPLATE cargo co-adaptor complex
Identifier: 22.5.1.7
Parent bin: Vesicle trafficking > multi-pathway trafficking regulation > clathrin coated vesicle (CCV) machinery
Child terms with annotated genes: Vesicle trafficking > multi-pathway trafficking regulation > clathrin coated vesicle (CCV) machinery > TPLATE cargo co-adaptor complex > component TPLATE (3); Vesicle trafficking > multi-pathway trafficking regulation > clathrin coated vesicle (CCV) machinery > TPLATE cargo co-adaptor complex > component TML (1); Vesicle trafficking > multi-pathway trafficking regulation > clathrin coated vesicle (CCV) machinery > TPLATE cargo co-adaptor complex > component LOLITA (1); Vesicle trafficking > multi-pathway trafficking regulation > clathrin coated vesicle (CCV) machinery > TPLATE cargo co-adaptor complex > component TWD40 (2); Vesicle trafficking > multi-pathway trafficking regulation > clathrin coated vesicle (CCV) machinery > TPLATE cargo co-adaptor complex > component TASH3 (1); Vesicle trafficking > multi-pathway trafficking regulation > clathrin coated vesicle (CCV) machinery > TPLATE cargo co-adaptor complex > component EH (6)
